D-ribose degradation in Picea sitchensis

Class: Carbohydrate metabolism. Proteins placed by automatic annotation (unreviewed entries).

Sub-pathway: D-ribose 5-phosphate from beta-D-ribopyranose
Step 2 of 2: ribokinase (EC 2.7.1.15). Genes: A9NK35
  D-ribose + ATP = D-ribose 5-phosphate + ADP + H(+) [RHEA:13697]
